O-Antigen nucleotide sugar biosynthesis - Rhizobiales bacterium NRL2
KEGG pathway rbm00541
Organism: Rhizobiales bacterium NRL2 (Prokaryotes > Bacteria > Alphaproteobacteria > unclassified Rhizobiales)
Derived from the reference map by orthology, which does not show that the pathway is active here.
Class: Metabolism > Glycan biosynthesis and metabolism

dTDP-L-Rha biosynthesis, Glc-1P => dTDP-L-Rha (module M00793, complete in this genome)
(1) D-Glucose 1-phosphate => dTDP-glucose. dTTP + D-Glucose 1-phosphate <=> Diphosphate + dTDP-glucose (R02328, EC 2.7.7.24). Catalysed by glucose-1-phosphate thymidylyltransferase: TEF_00475, TEF_03910.
(2) dTDP-glucose => dTDP-4-oxo-6-deoxy-D-glucose. dTDP-glucose <=> dTDP-4-oxo-6-deoxy-D-glucose + H2O (R06513, EC 4.2.1.46). Catalysed by dTDP-glucose 4,6-dehydratase: TEF_00465, TEF_03905.
(3) dTDP-4-oxo-6-deoxy-D-glucose <=> dTDP-4-dehydro-beta-L-rhamnose (R06514, EC 5.1.3.13). Catalysed by dTDP-4-dehydrorhamnose 3,5-epimerase: TEF_00460, TEF_03900.
(4) dTDP-4-dehydro-beta-L-rhamnose => dTDP-L-rhamnose. dTDP-L-rhamnose + NADP+ <=> dTDP-4-dehydro-beta-L-rhamnose + NADPH + H+ (R02777, EC 1.1.1.133). Catalysed by dTDP-4-dehydrorhamnose reductase: TEF_00470.

GDP-D-Rha4N biosynthesis, Fru-6P => GDP-D-Rha4N (module M01006, complete in this genome)
(1) D-Fructose 6-phosphate => D-Mannose 6-phosphate. D-Mannose 6-phosphate <=> D-Fructose 6-phosphate (R00772, EC 5.3.1.8). Catalysed by mannose-1-phosphate guanylyltransferase / mannose-6-phosphate isomerase: TEF_02030.
(2) D-Mannose 6-phosphate <=> D-Mannose 1-phosphate (R01818, EC 5.4.2.8). Catalysed by phosphomannomutase: TEF_16280.
(3) D-Mannose 1-phosphate <=> GDP-mannose. GTP + D-Mannose 1-phosphate <=> Diphosphate + GDP-mannose (R00885, EC 2.7.7.13). Catalysed by mannose-1-phosphate guanylyltransferase / mannose-6-phosphate isomerase: TEF_02030.
(4) GDP-mannose => GDP-4-dehydro-6-deoxy-D-mannose. GDP-mannose <=> GDP-4-dehydro-6-deoxy-D-mannose + H2O (R00888, EC 4.2.1.47). Catalysed by GDPmannose 4,6-dehydratase: TEF_17630.
(5) GDP-4-dehydro-6-deoxy-D-mannose => GDP-4-amino-4,6-dideoxy-alpha-D-mannose. GDP-4-amino-4,6-dideoxy-alpha-D-mannose + 2-Oxoglutarate <=> GDP-4-dehydro-6-deoxy-D-mannose + L-Glutamate (R10460, EC 2.6.1.102). Catalysed by perosamine synthetase: TEF_11390.

UDP-GalNAcA biosynthesis, UDP-GlcNAc => UDP-GalNAcA (module M01036, partly present)
(1) UDP-N-acetyl-alpha-D-glucosamine => UDP-N-acetyl-2-amino-2-deoxy-D-glucuronate. UDP-N-acetyl-alpha-D-glucosamine + 2 NAD+ + H2O <=> UDP-N-acetyl-2-amino-2-deoxy-D-glucuronate + 2 NADH + 2 H+ (R00421, EC 1.1.1.136). Catalysed by UDP-N-acetyl-D-glucosamine/UDP-N-acetyl-D-galactosamine dehydrogenase: TEF_08785.
(2) UDP-N-acetyl-2-amino-2-deoxy-D-glucuronate <=> UDP-N-acetyl-D-galactosaminuronic acid. Reaction R08706. No gene is listed for this step.
(3) From the substrate of step 1: UDP-N-acetyl-alpha-D-glucosamine => UDP-N-acetyl-D-galactosamine. Reaction R00418. No gene is listed for this step.
(4) UDP-N-acetyl-D-galactosamine => UDP-N-acetyl-D-galactosaminuronic acid. UDP-N-acetyl-D-galactosamine + 2 NAD+ + H2O <=> UDP-N-acetyl-D-galactosaminuronic acid + 2 NADH + 2 H+ (R06894, EC 1.1.1.-). Catalysed by UDP-N-acetyl-D-glucosamine/UDP-N-acetyl-D-galactosamine dehydrogenase: TEF_08785.

Further reactions
UDP-N-acetyl-alpha-D-glucosamine => UDP-2-acetamido-2,6-dideoxy-beta-L-arabino-hexos-4-ulose. UDP-N-acetyl-alpha-D-glucosamine <=> UDP-2-acetamido-2,6-dideoxy-beta-L-arabino-hexos-4-ulose + H2O (R09697, EC 4.2.1.115). Catalysed by UDP-N-acetylglucosamine 4,6-dehydratase: TEF_03775.
UDP-glucose => UDP-glucuronate. UDP-glucose + H2O + 2 NAD+ <=> UDP-glucuronate + 2 NADH + 2 H+ (R00286, EC 1.1.1.22). Catalysed by UDPglucose 6-dehydrogenase: TEF_16285.
UDP-2,4-bis(acetamido)-2,4,6-trideoxy-beta-L-altropyranose => 2,4-Bis(acetamido)-2,4,6-trideoxy-beta-L-altropyranose. UDP-2,4-bis(acetamido)-2,4,6-trideoxy-beta-L-altropyranose + H2O <=> 2,4-Bis(acetamido)-2,4,6-trideoxy-beta-L-altropyranose + UDP (R09834, EC 3.6.1.57). Catalysed by UDP-2,4-diacetamido-2,4,6-trideoxy-beta-L-altropyranose hydrolase: TEF_03790.
GDP-4-dehydro-6-deoxy-D-mannose => GDP-L-fucose. GDP-L-fucose + NADP+ <=> GDP-4-dehydro-6-deoxy-D-mannose + NADPH + H+ (R05692, EC 1.1.1.271). Catalysed by GDP-L-fucose synthase: TEF_17635.
UDP-N-acetyl-alpha-D-glucosamine <=> UDP-N-acetyl-D-mannosamine (R00420, EC 5.1.3.14). Catalysed by UDP-N-acetylglucosamine 2-epimerase (non-hydrolysing): TEF_03820.
D-Glucose 1-phosphate <=> UDP-glucose. UTP + D-Glucose 1-phosphate <=> Diphosphate + UDP-glucose (R00289, EC 2.7.7.9). Catalysed by UTP--glucose-1-phosphate uridylyltransferase: TEF_16290.
N-Acetyl-alpha-D-glucosamine 1-phosphate => UDP-N-acetyl-alpha-D-glucosamine. UTP + N-Acetyl-alpha-D-glucosamine 1-phosphate <=> Diphosphate + UDP-N-acetyl-alpha-D-glucosamine (R00416, EC 2.7.7.23). Catalysed by bifunctional UDP-N-acetylglucosamine pyrophosphorylase / glucosamine-1-phosphate N-acetyltransferase: TEF_02085.

Other genes on the map
TEF_20960: epimerase [K01784; EC 5.1.3.2]
TEF_08790: hypothetical protein [K08679; EC 5.1.3.6]

Modules complete in this genome
dTDP-L-Rha biosynthesis, Glc-1P => dTDP-L-Rha (M00793)
GDP-L-Fuc biosynthesis, GDP-Man => GDP-L-Fuc (M01016)
GDP-D-Rha4N biosynthesis, Fru-6P => GDP-D-Rha4N (M01006)
CMP-Leg5Ac7Ac biosynthesis, UDP-BacNAc4NAc => CMP-Leg5Ac7Ac (M01011)
